Organism: Rattus norvegicus

Inferred computationally, by protein orthology, from the curated human pathway; names of forms and residue numbers follow that pathway's proteins.

Steps:

Step 1. VRK1/VRK2 phosphorylate BANF1
Inputs: 6 ATP [nucleoplasm] + EMD/TMPO/LEMD3/LEMD2:Lamin filaments:BANF1:Chromatin [nuclear envelope]
Outputs: Chromatin [chromosome] + EMD/TMPO/LEMD3/LEMD2:Lamin filaments [nuclear envelope] + p-T2,T3,S4-BANF1 [nucleoplasm] + 6 ADP [nucleoplasm]
Catalysed by: VRK1/VRK2 [nucleoplasm], protein serine/threonine kinase activity (EC 2.7.11.-)
Where:
  EMD/TMPO/LEMD3/LEMD2:Lamin filaments:BANF1:Chromatin = complex of EMD, Chromatin, Lamin filaments, BANF1
  Chromatin = any of Sister Centromere, Sister Chromatid
  BANF1 (as a complex) = complex of 2 BANF1
  EMD/TMPO/LEMD3/LEMD2:Lamin filaments = complex of EMD, Lamin filaments
  p-T2,T3,S4-BANF1 = complex of 2 phospho-Banf1
  phospho-Banf1: with O-phospho-L-threonine at 2, O-phospho-L-threonine at 3, O-phospho-L-serine at 4
  VRK1/VRK2 = any of VRK1, VRK2-2
Evidence (PubMed): 11285238, 15681850, 7937898, 22770216, 12493765, 16704422, 15546916, 16371512, 10908652, 11792822, 16339967, 9465049, 16495336, 17170708
Leads on, in another pathway, to: Depolymerization of lamin filaments after PKC-mediated phosphorylation

Participating genes (sub-pathways included) (47): A0A0G2JW03, Aaas, Banf1, Ccnb1, Ccnb2, Ccnb2-ps2, Cdk1, Cnep1r1, Ctdnep1, Emd, Lmna, Lmnb1, Lpin2, Lpin3, Ndc1, Nek9, Nup107, Nup133, Nup153, Nup155, Nup160, Nup188, Nup205, Nup210, Nup214, Nup35, Nup37, Nup42, Nup43, Nup50, Nup54, Nup58, Nup62, Nup85, Nup88, Nup93, Nup98, Plk1, Pom121, Prkca, Prkcb, Rae1, Ranbp2, Sec13, Tpr, Vrk1, Vrk2

Pathway: Nuclear Envelope Breakdown
Reactome R-RNO-2980766; GO: mitotic nuclear membrane disassembly (GO:0007077)

Parent pathway: Mitotic Prophase
Child pathways:
- Depolymerization of the Nuclear Lamina
- Activation of NIMA Kinases NEK9, NEK6, NEK7
- Nuclear Pore Complex (NPC) Disassembly

Evidence (PubMed): 19234477